Organism: Oryza brachyantha
Source: MapMan bin assignment (PLAZA 5.0)

E3 ligase (1):
LOC102714571

Retrotranslocase (1):
LOC102700431

MapMan bin: Protein homeostasis > ubiquitin-proteasome system > membrane-associated protein degradation > chloroplast-associated protein degradation (CHLORAD)
Identifier: 19.2.4.3
Parent bin: Protein homeostasis > ubiquitin-proteasome system > membrane-associated protein degradation
Child terms with annotated genes: Protein homeostasis > ubiquitin-proteasome system > membrane-associated protein degradation > chloroplast-associated protein degradation (CHLORAD) > E3 ubiquitin protein ligase (SP1) (1); Protein homeostasis > ubiquitin-proteasome system > membrane-associated protein degradation > chloroplast-associated protein degradation (CHLORAD) > protein retrotranslocase (SP2) (1)
